Oxylipin biosynthesis in Panicum hallii var. hallii

Class: Lipid metabolism. Proteins placed by automatic annotation (unreviewed entries).

Member: linoleate 13S-lipoxygenase (EC 1.13.11.12). Genes: GQ55_1G070000 (A0A2T7F332)
  (9Z,12Z)-octadecadienoate + O2 = (13S)-hydroperoxy-(9Z,11E)-octadecadienoate [RHEA:22780]
  (9Z,12Z,15Z)-octadecatrienoate + O2 = (13S)-hydroperoxy-(9Z,11E,15Z)-octadecatrienoate [RHEA:34495]
Member: linoleate 9S-lipoxygenase (EC 1.13.11.58). Genes: GQ55_9G122400 (A0A2T7C299), GQ55_5G060200 (A0A2T7DD76)
  (9Z,12Z)-octadecadienoate + O2 = (9S)-hydroperoxy-(10E,12Z)-octadecadienoate [RHEA:30291]
Member: linoleate 13S-lipoxygenase (EC 1.13.11.12). Genes: GQ55_6G248300 (A0A2T7D9C7)
  (9Z,12Z,15Z)-octadecatrienoate + O2 = (13S)-hydroperoxy-(9Z,11E,15Z)-octadecatrienoate [RHEA:34495]
  (9Z,12Z)-octadecadienoate + O2 = (13S)-hydroperoxy-(9Z,11E)-octadecadienoate [RHEA:22780]
Other members. Genes: GQ55_9G122300 (A0A2T7C292), GQ55_9G260800 (A0A2T7C711), GQ55_9G592200 (A0A2T7CGW3), GQ55_7G157700 (A0A2T7CVH1), GQ55_3G365600 (A0A2T7EG56)
